Nitrotoluene degradation - Dechloromonas aromatica
KEGG pathway dar00633
Organism: Dechloromonas aromatica (Prokaryotes > Bacteria > Betaproteobacteria > Dechloromonas)
The steps and any description are KEGG's general ones. This genome's genes are matched to them by orthology.
Class: Metabolism > Xenobiotics biodegradation and metabolism

Reactions
* Trinitrotoluene => 4-Hydroxylamino-2,6-dinitrotoluene. Trinitrotoluene + 2 NADPH + 2 H+ <=> 4-Hydroxylamino-2,6-dinitrotoluene + 2 NADP+ + H2O (R08014, EC 1.-.-.-). Catalysed by nitroreductase / dihydropteridine reductase: Daro_1868; N-ethylmaleimide reductase: Daro_1099.
* 2,4-Diamino-6-nitrotoluene <=> 2,4-Diamino-6-hydroxylaminotoluene (R08034, EC 1.12.99.6). Catalysed by hydrogenase large subunit: Daro_3971, Daro_3988; hydrogenase small subunit: Daro_3974, Daro_3989; uptake hydrogenase small subunit: Daro_2888, Daro_3961; uptake hydrogenase large subunit: Daro_2889, Daro_3960.
* Trinitrotoluene => 4-Hydroxylamino-2,6-dinitrotoluene. Trinitrotoluene + 2 NADH + 2 H+ <=> 4-Hydroxylamino-2,6-dinitrotoluene + 2 NAD+ + H2O (R08017, EC 1.-.-.-). Catalysed by nitroreductase / dihydropteridine reductase: Daro_1868; N-ethylmaleimide reductase: Daro_1099.
* Trinitrotoluene => 2-Hydroxylamino-4,6-dinitrotoluene. Trinitrotoluene + 2 NADH + 2 H+ <=> 2-Hydroxylamino-4,6-dinitrotoluene + 2 NAD+ + H2O (R08042, EC 1.-.-.-). Catalysed by nitroreductase / dihydropteridine reductase: Daro_1868; N-ethylmaleimide reductase: Daro_1099.
